Organism: Mariprofundus ferrinatatus. Proteins placed by automatic annotation (unreviewed entries).

Sub-pathway: D-glycero-alpha-D-manno-heptose 7-phosphate and D-glycero-beta-D-manno-heptose 7-phosphate from sedoheptulose 7-phosphate
Step 1 of 1: D-sedoheptulose-7-phosphate isomerase (EC 5.3.1.28). Genes: gmhA (Ga0123462_0459, A0A2K8L8S5)
  2 D-sedoheptulose 7-phosphate = D-glycero-alpha-D-manno-heptose 7-phosphate + D-glycero-beta-D-manno-heptose 7-phosphate [RHEA:27489]

Pathway: D-glycero-D-manno-heptose 7-phosphate biosynthesis (carbohydrate biosynthesis) in Mariprofundus ferrinatatus.
